Organism: Pisum sativum
Source: MapMan bin assignment (PLAZA 5.0)

Subunit alpha (1):
Psat1g053320

Subunit beta (1):
Psat1g079560

MapMan bin: Redox homeostasis > thiol-based redox regulation > thioredoxin reductase activities > ferredoxin-dependent thioredoxin reductase (FTR) complex
Identifier: 10.4.1.2
Parent bin: Redox homeostasis > thiol-based redox regulation > thioredoxin reductase activities
Child terms with annotated genes: Redox homeostasis > thiol-based redox regulation > thioredoxin reductase activities > ferredoxin-dependent thioredoxin reductase (FTR) complex > subunit alpha (1); Redox homeostasis > thiol-based redox regulation > thioredoxin reductase activities > ferredoxin-dependent thioredoxin reductase (FTR) complex > subunit beta (1)
